Cobalamine/B12 biosynthesis in Mageeibacillus indolicus UPII9-5

Genome GCF_000025225.2 (Clostridia); 1 of 24 orthologous groups present.

- CysG, Uroporphyrinogen-III C-methyltransferase (COG0007; EC 2.1.1.107): HMPREF0868_RS01380 (WP_012992919.1, 946 aa)
Not found in this genome: CobF (COG2243), CobJ (COG1010), CobM (COG2875), CobK (COG2099), CobL (COG2241), CobL (COG2242), CobH (COG2082), CobB (COG1797), CobN (COG1429), CobT2 (COG4547), BtuR (COG2109), PduO (COG2096), CobQ (COG1492), CbiB (COG1270), CobY (COG2266), CobU (COG2087), CobS (COG0368), CbiK (COG4822), SirB (COG2138), CbiG (COG2073), CbiD (COG1903), CobT (COG2038), CbiZ (COG1865)
